# DNA damage response > base excision repair (BER)

Organism: Lactuca sativa
Source: MapMan bin assignment (PLAZA 5.0)

DNA damage response > base excision repair (BER) > formamidopyrimidine-DNA glycosylase (FPG1) (1):
Lsat_1_v5_gn_1_34180

DNA damage response > base excision repair (BER) > apurinic/apyrimidinic (AP) endonuclease activities (4):
- Lsat_1_v5_gn_4_144841
- Lsat_1_v5_gn_4_78300
- Lsat_1_v5_gn_9_32000
- Lsat_1_v5_gn_9_7060

DNA damage response > base excision repair (BER) > bifunctional glycosylase-lyase and endonuclease (NTH) (1):
Lsat_1_v5_gn_8_80540

DNA damage response > base excision repair (BER) > oxoguanine DNA glycosylase (OGG1) (1):
Lsat_1_v5_gn_6_97640

DNA damage response > base excision repair (BER) > methyladenine-DNA glycosylase (MAG) (1):
Lsat_1_v5_gn_5_165300

DNA damage response > base excision repair (BER) > bifunctional DNA glycosylase/lyase (ROS1) (3):
Lsat_1_v5_gn_2_102681 Lsat_1_v5_gn_0_17001 Lsat_1_v5_gn_2_21401

DNA damage response > base excision repair (BER) > DNA ligase (LIG1) (1):
- Lsat_1_v5_gn_1_64561

DNA damage response > base excision repair (BER) > DNA phosphatase (ZDP) (1):
Lsat_1_v5_gn_9_99860

DNA damage response > base excision repair (BER) > DNA repair protein (XRCC1) (1):
Lsat_1_v5_gn_4_103480

DNA damage response > base excision repair (BER) > flap structure-specific endonuclease (FEN1) (1):
- Lsat_1_v5_gn_7_23500

DNA damage response > base excision repair (BER) > uracil repair DNA glycosylase (UNG) (1):
Lsat_1_v5_gn_8_32481

Identifier: 14.5
Parent bin: DNA damage response
Child terms with annotated genes: DNA damage response > base excision repair (BER) > formamidopyrimidine-DNA glycosylase (FPG1) (1); DNA damage response > base excision repair (BER) > apurinic/apyrimidinic (AP) endonuclease activities (4); DNA damage response > base excision repair (BER) > bifunctional glycosylase-lyase and endonuclease (NTH) (1); DNA damage response > base excision repair (BER) > oxoguanine DNA glycosylase (OGG1) (1); DNA damage response > base excision repair (BER) > methyladenine-DNA glycosylase (MAG) (1); DNA damage response > base excision repair (BER) > bifunctional DNA glycosylase/lyase (ROS1) (3); DNA damage response > base excision repair (BER) > DNA ligase (LIG1) (1); DNA damage response > base excision repair (BER) > DNA phosphatase (ZDP) (1); DNA damage response > base excision repair (BER) > DNA repair protein (XRCC1) (1); DNA damage response > base excision repair (BER) > flap structure-specific endonuclease (FEN1) (1); DNA damage response > base excision repair (BER) > uracil repair DNA glycosylase (UNG) (1)
